AGORA2 Staphylococcus vitulinus F1028, a genome-scale metabolic model of Staphylococcus vitulinus F1028: subsystems with one or two reactions

Polycyclic aromatic hydrocarbon degradation
- 1-Hydroxy-2-naphthoate + 2 proton + Nicotinamide adenine dinucleotide - reduced + O2 => 1,2-Naphthalenediol + Carbon dioxide + Water + Nicotinamide adenine dinucleotide in the cytosol. Salicylate hydroxylase (EC 1.14.13.1), encoded by g.25042.CDS.1102.
- proton + Nicotinamide adenine dinucleotide - reduced + O2 + Salicylic acid, o-Hydroxybenzoic acid => Catechol + Carbon dioxide + Water + Nicotinamide adenine dinucleotide in the cytosol. salicylate,NADH:oxygen oxidoreductase (1-hydroxylating, decarboxylating) (EC 1.14.13.1), encoded by g.25042.CDS.1102.

Benzoate degradation
- 2-Hydroxymuconate <=> 4-Oxalocrotonate in the cytosol. 4-oxalocrotonate tautomerase (EC 5.3.2.6), encoded by g.25042.CDS.1925.

Aminobenzoate degradation
- 4-nitrophenyl phosphate(2-) + Water => proton + hydrogenphosphate + 4-Hydroxynitrobenzene, p-Nitrophenol in the cytosol. 4-Nitrophenyl phosphate phosphohydrolase (EC 3.1.3.1, 3.1.3.2, 3.1.3.41), encoded by g.25042.CDS.2479.

Methane metabolism
- D-arabino-6-Phospho-hex-3-ulose <=> D-Fructose 6-phosphate in the cytosol. 6-phospho-3-hexuloisomerase (EC 5.3.1.27), encoded by g.25042.CDS.1746 or g.25042.CDS.1477.
- S-(hydroxymethyl)glutathione(1-) + Nicotinamide adenine dinucleotide phosphate <=> S-formylglutathionate(1-) + proton + Nicotinamide adenine dinucleotide phosphate - reduced in the cytosol. S-(hydroxymethyl)glutathione:NADP+ oxidoreductase (EC 1.1.1.284), encoded by g.25042.CDS.622.

Glutathione metabolism
- L-cysteinylglycine + Water => L-cysteine + Glycine in the cytosol. Alanyl Aminopeptidase (Cys-Gly) (EC 3.4.11.1, 3.4.11.2, 3.4.11.23, 3.4.13.-, 3.4.13.18), encoded by g.25042.CDS.1054 or g.25042.CDS.1333 or g.25042.CDS.1469 or g.25042.CDS.2040.
- L-cysteinylglycine + L-glutamate => Reduced glutathione + Water in the cytosol. Gamma-glutamyltransferase (EC 2.3.2.2), no gene assigned.

Oxidative phosphorylation
- 4 proton [cytosol] + 0.5 O2 [cytosol] + Ubiquinol-8 [cytosol] => Water [cytosol] + 4 proton [extracellular space] + Ubiquinone-8 [cytosol]. Cytochrome Cbb3 oxidase (Ubiquinol) (EC 1.10.3.10), encoded by 1167632.5.617_5.peg or 1167632.5.618_6.peg or 1167632.5.619_7.peg or 1167632.5.620_8.peg.
- Water + Diphosphate => proton + 2 hydrogenphosphate in the cytosol. Inorganic Diphosphatase (EC 3.6.1.1), encoded by g.25042.CDS.1163.

Ascorbate and aldarate metabolism
- D-Galactarate => 5-Dehydro-4-deoxy-D-glucarate + Water in the cytosol. galactarate dehydratase (EC 4.2.1.42), encoded by g.25042.CDS.174.

tRNA Charging
- L-Glutamyl-tRNA(Glu) + proton + Nicotinamide adenine dinucleotide phosphate - reduced => L-Glutamate 1-semialdehyde + Nicotinamide adenine dinucleotide phosphate + tRNA (Glu) in the cytosol. glutamyl-tRNA reductase (EC 1.2.1.70), encoded by g.25042.CDS.726.
- ATP + L-glutamate + tRNA (Glu) => AMP + L-Glutamyl-tRNA(Glu) + Diphosphate in the cytosol. Glutamyl-tRNA synthetase (EC 6.1.1.17), encoded by g.25042.CDS.777.

Miscellaneous
- Carbon dioxide + Water <=> proton + Bicarbonate in the cytosol. Carboxylic Acid Dissociation (EC 4.2.1.1), encoded by g.25042.CDS.1898.
- Hydrogen peroxide + methanol => formaldehyde + 2 Water in the cytosol. Peroxidase (Multiple Substrates) (EC 1.11.1.21, 1.11.1.6, 1.11.1.7), encoded by g.25042.CDS.2108 or g.25042.CDS.1243.

Selenoamino acid metabolism
- Water + selenomethionine <=> 2-Oxobutanoate + Methaneselenol + Ammonium in the cytosol. Cystathionine Gamma-Lyase (EC 4.4.1.1), encoded by 1167632.5.2352.peg.
- Selenohomocysteine + L-serine => Water + Selenocystathionine in the cytosol. Selanocystathionine Beta-Synthase (EC 4.2.1.22), encoded by g.25042.CDS.2237.

Lipopolysaccharide biosynthesis
- CTP + 3-Deoxy-D-manno-2-octulosonate => CMP-3-deoxy-D-manno-octulosonate + Diphosphate in the cytosol. 3-deoxy-manno-octulosonate cytidylyltransferase (EC 2.7.7.38), encoded by g.25042.CDS.882.

Taurine and hypotaurine metabolism
- L-cysteate(1-) + proton => Carbon dioxide + Taurine in the cytosol. 3-Sulfoalanine Carboxy-Lyase (EC 4.1.1.15, 4.1.1.29), encoded by g.25042.CDS.720.

O-glycan degradation
- GT1b + Water => N-acetylneuraminate + GD1b in the cytosol. Sialidase, Cytosol (Neu2), encoded by g.25042.CDS.1619.

Nitrogen metabolism
- Nicotinamide adenine dinucleotide - reduced + 2 Nitric oxide + 2 O2 => proton + Nicotinamide adenine dinucleotide + 2 Nitrate in the cytosol. nitric oxide dioxygenase (EC 1.14.12.17), encoded by 1167632.5.548_87.peg.
- Nicotinamide adenine dinucleotide phosphate - reduced + 2 Nitric oxide + 2 O2 => proton + Nicotinamide adenine dinucleotide phosphate + 2 Nitrate in the cytosol. nitric oxide dioxygenase (EC 1.14.12.17), encoded by 1167632.5.548_87.peg.

Plant polysaccharide degradation
- Water + Raffinose => D-Fructose + Melibiose in the cytosol. raffinose hydrolyzing enzyme (EC 3.2.1.26), encoded by g.25042.CDS.1859.

Vitamin A metabolism
- Nicotinamide adenine dinucleotide + All-trans-Retinol <=> proton + Nicotinamide adenine dinucleotide - reduced + All-trans-Retinal in the cytosol. Retinol Dehydrogenase (All-Trans) (EC 1.1.1.1, 1.1.1.105), encoded by g.25042.CDS.2251 or g.25042.CDS.365.

Lipoate metabolism
- ATP + Lipoate <=> lipoyl-AMP(1-) + Diphosphate in the cytosol. RE1944 (EC 2.3.1.65), encoded by g.25042.CDS.1741 or g.25042.CDS.924 or g.25042.CDS.1702.

Nucleotide sugar metabolism
- dTDP-glucose(2-) => dTDP-4-dehydro-6-deoxy-alpha-D-glucose(2-) + Water in the cytosol. DTDPglucose 4, 6-Dehydratase (EC 4.2.1.46), encoded by g.25042.CDS.174.

Others
- Water + Peptide-L-methionine + Oxidized thioredoxin <=> Peptide-L-methionine (R)-S-oxide + Reduced thioredoxin in the cytosol. Peptide-methionine thioredoxin-disulfide S-oxidoreductase, encoded by g.25042.CDS.1656.

CoA catabolism
- N-[(R)-pantothenoyl]-L-cysteinate + ATP <=> N-((R)-4-Phosphopantothenoyl)-L-cysteine + ADP + proton in the cytosol. ATP:Pantothenate 4-Phosphotransferase (EC 2.7.1.33), encoded by g.25042.CDS.1401.

Bile acid synthesis
- Nicotinamide adenine dinucleotide + 5beta-cholestane-3alpha,7alpha,26-triol <=> proton + Nicotinamide adenine dinucleotide - reduced + 3alpha,7alpha-dihydroxy-5beta-cholestan-26-al in the cytosol. Alcohol Dehydrogenase Bile Acid Biosynthesis, encoded by g.25042.CDS.2251 or g.25042.CDS.365.